Threonine and Lysine Metabolism in Penicillium chrysogenum
Subsystem of Penicillium chrysogenum (RamanLab/Metabolic-Modelling-of-the-ISS-Microbiome), a genome-scale metabolic model of Penicillium chrysogenum. It holds 3 reactions and 3 genes.
The model file names no subsystems; reactions are grouped by the subsystem or pathway that their identifiers have in BiGG, VMH, KEGG or MetaCyc, so a group may be only a fragment of its pathway.

1. methylcitrate dehydratase (r0684_m0)
   H2O + but-1-ene-1,2,4-tricarboxylate <=> Homocitrate  (m0)
   Genes: EN45_049860

2. alpha-aminoadipate reductase (rxn09638_c0), EC 1.2.1.95
   L-2-Aminoadipate + ATP + NADPH => 2-Aminoadipate 6-semialdehyde + AMP + NADP + PPi  (cytosol)
   Genes: EN45_099160

3. homoisocitrate hydro-lyase (r0685_m0)
   H2O + but-1-ene-1,2,4-tricarboxylate <=> Homoisocitrate  (m0)
   Genes: EN45_110190